Galactose metabolism in Sphingobacterium gobiense

Class: Carbohydrate metabolism. Proteins placed by automatic annotation (unreviewed entries).

Member: galactokinase (EC 2.7.1.6). Genes: galK (C5749_10850, A0A2S9JLG5)
  alpha-D-galactose + ATP = alpha-D-galactose 1-phosphate + ADP + H(+) [RHEA:13553]
Member: UDP-glucose--hexose-1-phosphate uridylyltransferase (EC 2.7.7.12). Genes: C5749_10845 (A0A2S9JLH8)
  alpha-D-galactose 1-phosphate + UDP-alpha-D-glucose = alpha-D-glucose 1-phosphate + UDP-alpha-D-galactose [RHEA:13989]
Member: UDP-glucose 4-epimerase (EC 5.1.3.2). Genes: galE (C5749_11145, A0A2S9JLQ3)
  UDP-alpha-D-glucose = UDP-alpha-D-galactose [RHEA:22168]
